# Amino acid metabolism > biosynthesis

Organism: Ostreococcus lucimarinus
Source: MapMan bin assignment (Mercator4 X4, Ensembl Plants 39)

Amino acid metabolism > biosynthesis > glutamate family (27):
His8 OSTLU_1184 OSTLU_12867 OSTLU_13156 OSTLU_13980 OSTLU_18224 OSTLU_1828 OSTLU_18322 OSTLU_19153 OSTLU_19853 OSTLU_26336 OSTLU_26950 OSTLU_27455 OSTLU_28808 OSTLU_29499 OSTLU_29911 OSTLU_31034 OSTLU_31726 OSTLU_33128 OSTLU_35464 OSTLU_38080 OSTLU_43177 OSTLU_43628 OSTLU_52011 OTC1
PYR1L PYR1S

Amino acid metabolism > biosynthesis > aspartate family (24):
OSTLU_31639, OSTLU_31397, OSTLU_45116, OSTLU_30575, OSTLU_3520, metH, OSTLU_40454, CGS1, OSTLU_34354, OSTLU_39224, OSTLU_44053, OSTLU_31602, OSTLU_37018, OSTLU_16870, CBL1, OSTLU_39516, OSTLU_35896, OSTLU_35743, OSTLU_15610, OSTLU_33086, OSTLU_51596, OSTLU_26221, OSTLU_44504, OSTLU_28856

Amino acid metabolism > biosynthesis > pyruvate family (9):
- OSTLU_30612 (predicted protein)
- OSTLU_29150 (predicted protein)
- OSTLU_44053 (hypothetical protein)
- OSTLU_30575 (predicted protein)
- OSTLU_51596 (hypothetical protein)
- OSTLU_29616 (hypothetical protein)
- OSTLU_34354 (predicted protein)
- OSTLU_31397 (hypothetical protein)
- OSTLU_33086 (hypothetical protein)

Amino acid metabolism > biosynthesis > serine family (6):
SAT1, OSTLU_44289, OSTLU_12357, OSTLU_30421, OSTLU_5580, OSTLU_16249

Amino acid metabolism > biosynthesis > shikimate family (18):
- OSTLU_87709 (hypothetical protein)
- OSTLU_43874 (hypothetical protein)
- OSTLU_32688 (hypothetical protein)
- OSTLU_16515 (hypothetical protein)
- OSTLU_32105 (hypothetical protein)
- OSTLU_39392 (predicted protein)
- OSTLU_13638 (predicted protein)
- OSTLU_38791 (hypothetical protein)
- OSTLU_49484 (hypothetical protein)
- OSTLU_40785 (hypothetical protein)
- OSTLU_89248 (hypothetical protein)
- TRPG (anthranilate synthase beta chain)
- OSTLU_32358 (hypothetical protein)
- OSTLU_19738 (hypothetical protein)
- Ardh (arogenate dehydrogenase, putative)
- OSTLU_10503 (hypothetical protein)
- OSTLU_6627 (hypothetical protein)
- OSTLU_29930 (predicted protein)

Identifier: 4.1
Parent bin: Amino acid metabolism
Child terms with annotated genes: Amino acid metabolism > biosynthesis > glutamate family (27); Amino acid metabolism > biosynthesis > aspartate family (24); Amino acid metabolism > biosynthesis > pyruvate family (9); Amino acid metabolism > biosynthesis > serine family (6); Amino acid metabolism > biosynthesis > shikimate family (18)
